methyl indole-3-acetate interconversion in Roseitalea porphyridii
Subsystem of Roseitalea-porphyridii (paromita98/RECONSTRUCTION-OF-GENOME-SCALE-METABOLIC-MODEL), a genome-scale metabolic model of Roseitalea porphyridii. It holds 7 reactions.

1. Retinyl-palmitate palmitohydrolase (rxn01702_c0), EC 3.1.1.1
   H2O + Retinol palmitate ⇌ H+ + Palmitate + Retinol  (cytosol)

2. cocaine benzoylhydrolase (rxn04559_c0), EC 3.1.1.1
   H2O + Cocaine ⇌ H+ + Benzoate + Methyl ecgonine  (cytosol)

3. Lidocaine amidohydrolase (rxn11828_c0), EC 3.1.1.1
   H2O + Lidocaine ⇌ H+ + 2,6-DMA + N,N-Diethylglycine  (cytosol)

4. Monoethylglycinexylidide amidohydrolase (rxn12033_c0), EC 3.1.1.1
   H2O + Monoethylglycinexylidide ⇌ H+ + 2,6-DMA + N-Ethylglycine  (cytosol)

5. capecitabine hydrolase (rxn12023_c0), EC 3.1.1.1
   H2O + Capecitabine → CO2 + 5'-Deoxy-5-fluorocytidine + 1-Pentanol  (cytosol)

6. rxn12028 (rxn12028_c0), EC 3.1.1.1
   H2O + Irinotecan ⇌ H+ + SN-38 + 1,4'-Bipiperidine-1'-carboxylic acid  (cytosol)

7. rxn12030 (rxn12030_c0), EC 3.1.1.1
   H2O + NPC ⇌ H+ + SN-38 + 4-Amino-1-piperidinecarboxylic acid  (cytosol)